Organism: Psychroflexus torquis ATCC 700755, genome GCF_000153485.2 (Bacteroidota); 33 of 33 orthologous groups of one pathway present.

- RplA, Ribosomal protein L1 (COG0081): P700755_RS11825 (WP_015024895.1, 231 aa)
- RplB, Ribosomal protein L2 (COG0090): P700755_RS04715 (WP_015023593.1, 275 aa)
- RplC, Ribosomal protein L3 (COG0087): P700755_RS04730 (WP_015023596.1, 204 aa)
- RplD, Ribosomal protein L4 (COG0088): P700755_RS04725 (WP_015023595.1, 209 aa)
- RplE, Ribosomal protein L5 (COG0094): P700755_RS04670 (WP_015023587.1, 183 aa)
- RplF, Ribosomal protein L6P/L9E (COG0097): P700755_RS04655 (WP_015023584.1, 180 aa)
- RplI, Ribosomal protein L9 (COG0359): P700755_RS16830 (WP_015025827.1, 149 aa)
- RplJ, Ribosomal protein L10 (COG0244): P700755_RS11830 (WP_015024896.1, 173 aa)
- RplK, Ribosomal protein L11 (COG0080): P700755_RS11820 (WP_015024894.1, 145 aa)
- RplL, Ribosomal protein L7/L12 (COG0222): P700755_RS11835 (WP_015024897.1, 123 aa)
- RplM, Ribosomal protein L13 (COG0102): P700755_RS10600 (WP_015024665.1, 151 aa)
- RplN, Ribosomal protein L14 (COG0093): P700755_RS04680 (WP_003442681.1, 122 aa)
- RplO, Ribosomal protein L15 (COG0200): P700755_RS04635 (WP_015023580.1, 150 aa)
- RplP, Ribosomal protein L16/L10AE (COG0197): P700755_RS04695 (WP_015023590.1, 139 aa)
- RplQ, Ribosomal protein L17 (COG0203): P700755_RS04600 (WP_015023574.1, 160 aa)
- RplR, Ribosomal protein L18 (COG0256): P700755_RS04650 (WP_015023583.1, 118 aa)
- RplS, Ribosomal protein L19 (COG0335): P700755_RS15225 (WP_015025533.1, 116 aa)
- RplT, Ribosomal protein L20 (COG0292): P700755_RS12120 (WP_003441019.1, 114 aa)
- RplU, Ribosomal protein L21 (COG0261): P700755_RS06250 (WP_015023889.1, 165 aa)
- RplV, Ribosomal protein L22 (COG0091): P700755_RS04705 (WP_015023592.1, 135 aa)
- RplW, Ribosomal protein L23 (COG0089): P700755_RS04720 (WP_015023594.1, 96 aa)
- RplX, Ribosomal protein L24 (COG0198): P700755_RS04675 (WP_015023588.1, 103 aa)
- RplY, Ribosomal protein L25 (general stress protein Ctc) (COG1825): P700755_RS06970 (WP_015024005.1, 206 aa)
- RpmA, Ribosomal protein L27 (COG0211): P700755_RS06245 (WP_015023888.1, 86 aa)
- RpmB, Ribosomal protein L28 (COG0227): P700755_RS12020 (WP_003440977.1, 79 aa)
- RpmC, Ribosomal protein L29 (COG0255): P700755_RS04690 (WP_015023589.1, 63 aa)
- RpmD, Ribosomal protein L30/L7E (COG1841): P700755_RS04640 (WP_015023581.1, 60 aa)
- RpmE, Ribosomal protein L31 (COG0254): P700755_RS15215 (WP_015025531.1, 88 aa)
- RpmF, Ribosomal protein L32 (COG0333): P700755_RS10125 (WP_003439283.1, 67 aa)
- RpmG, Ribosomal protein L33 (COG0267): P700755_RS12025 (WP_015024931.1, 60 aa)
- RpmH, Ribosomal protein L34 (COG0230): P700755_RS17775 (WP_003438882.1, 53 aa)
- RpmI, Ribosomal protein L35 (COG0291): P700755_RS12115 (WP_015024950.1, 65 aa)
- RpmJ, Ribosomal protein L36 (COG0257): P700755_RS19080 (WP_003442659.1, 38 aa)

Pathway or system: Ribosome 50S subunit.
